Pathway: Steroid biosynthesis - Pandoraea thiooxydans
KEGG pathway ptx00100
Organism: Pandoraea thiooxydans (Prokaryotes > Bacteria > Betaproteobacteria > Pandoraea)
Genes are placed on KEGG's reference pathway by orthology. The organism may not use every step.
Class: Metabolism > Lipid metabolism

## Reactions
* trans,trans-Farnesyl diphosphate => Presqualene diphosphate. 2 trans,trans-Farnesyl diphosphate <=> Diphosphate + Presqualene diphosphate (R00702, EC 2.5.1.21). Catalysed by farnesyl-diphosphate farnesyltransferase: ABW99_15165.
* Presqualene diphosphate => Squalene. Presqualene diphosphate + NADPH + H+ <=> Diphosphate + Squalene + NADP+ (R02872, EC 2.5.1.21). Catalysed by farnesyl-diphosphate farnesyltransferase: ABW99_15165.
